One subsystem of EMBL GEMs Cnuella takakiae RG1 1, a genome-scale metabolic model of Cnuella takakiae RG1 1: 110 reactions and 97 genes.
The model file names no subsystems; reactions are grouped by the subsystem or pathway that their identifiers have in BiGG, VMH, KEGG or MetaCyc, so a group may be only a fragment of its pathway.

reaction | equation | compartment | EC | gene rule | PMID
4-amino-4-deoxychorismate synthase | Chorismate + L-Glutamine => 4-amino-4-deoxychorismate + L-Glutamate | cytosol | 2.6.1.85 | WP_073040545.1 | -
4-aminobenzoate synthase | 4-amino-4-deoxychorismate => 4-Aminobenzoate + H+ + Pyruvate | cytosol | 4.1.3.38 | WP_073040545.1 or WP_073043522.1 or WP_073047095.1 | -
Dihydropteroate synthase | 4-Aminobenzoate + 6-hydroxymethyl-dihydropterin pyrophosphate => Dihydropteroate + Diphosphate | cytosol | 2.5.1.15 | WP_073039744.1 | -
Dihydrofolate synthase | ATP + Dihydropteroate + L-Glutamate => ADP + 7,8-Dihydrofolate + H+ + Phosphate | cytosol | 6.3.2.17 | WP_073047272.1 | -
Dihydrofolate reductase | 7,8-Dihydrofolate + H+ + NADPH <=> NADP+ + 5,6,7,8-Tetrahydrofolate | cytosol | 1.5.1.3 | WP_073042860.1 or WP_073044844.1 | -
1-deoxy-D-xylulose 5-phosphate synthase | Glyceraldehyde 3-phosphate + H+ + Pyruvate => CO2 + 1-deoxy-D-xylulose 5-phosphate | cytosol | 2.2.1.7 | WP_073040576.1 | -
1-deoxy-D-xylulose reductoisomerase | 1-deoxy-D-xylulose 5-phosphate + H+ + NADPH => 2-C-methyl-D-erythritol 4-phosphate + NADP+ | cytosol | 1.1.1.267 | WP_073045898.1 | -
2-C-methyl-D-erythritol 4-phosphate cytidylyltransferase | 2-C-methyl-D-erythritol 4-phosphate + CTP + H+ => 4-(cytidine 5'-diphospho)-2-C-methyl-D-erythritol + Diphosphate | cytosol | 2.7.7.60 | WP_073048158.1 | -
4-(cytidine 5'-diphospho)-2-C-methyl-D-erythritol kinase | 4-(cytidine 5'-diphospho)-2-C-methyl-D-erythritol + ATP => 2-phospho-4-(cytidine 5'-diphospho)-2-C-methyl-D-erythritol + ADP + H+ | cytosol | 2.7.1.148 | WP_073041236.1 | -
2-C-methyl-D-erythritol 2,4-cyclodiphosphate synthase | 2-phospho-4-(cytidine 5'-diphospho)-2-C-methyl-D-erythritol => 2-C-methyl-D-erythritol 2,4-cyclodiphosphate + CMP | cytosol | 4.6.1.12 | WP_073048629.1 | -
Pyridoxine 5'-phosphate synthase | 1-deoxy-D-xylulose 5-phosphate + NAD+ + O-Phospho-4-hydroxy-L-threonine => CO2 + H+ + 2 H2O + NADH + Pyridoxine 5'-phosphate + Phosphate | cytosol | - | WP_073044305.1 or (WP_073040483.1 and WP_073044305.1) | -
Pyridoxine 5'-phosphate oxidase | O2 + Pyridoxine 5'-phosphate => Hydrogen peroxide + Pyridoxal 5'-phosphate | cytosol | 1.4.3.5 | WP_073039724.1 or WP_073046846.1 | -
D-alanine transaminase | D-Alanine + Pyridoxal 5'-phosphate => Pyridoxamine 5'-phosphate + Pyruvate | cytosol | - | WP_073042460.1 or WP_073048677.1 | -
Hypothetical enyme | H2O + Pyridoxamine 5'-phosphate => Phosphate + Pyridoxamine | cytosol | 3.1.3.74 | - | -
Pyridoxamine 5'-phosphate oxidase | H2O + O2 + Pyridoxamine 5'-phosphate => Hydrogen peroxide + Ammonium + Pyridoxal 5'-phosphate | cytosol | 1.4.3.5 | WP_073039724.1 or WP_073046846.1 | -
Alanine transaminase | L-Alanine + Pyridoxal 5'-phosphate => Pyridoxamine 5'-phosphate + Pyruvate | cytosol | - | WP_073042460.1 or WP_073048677.1 | -
Thiazole phosphate synthesis | ATP + Dehydroglycine + 1-deoxy-D-xylulose 5-phosphate + H+ + IscS with bound sulfur + NADPH => 4-Methyl-5-(2-phosphoethyl)-thiazole + AMP + CO2 + 2 H2O + IscS sulfur acceptor protein + NADP+ + Diphosphate | cytosol | - | - | -
Thiamine-phosphate diphosphorylase | 2-Methyl-4-amino-5-hydroxymethylpyrimidine diphosphate + 4-Methyl-5-(2-phosphoethyl)-thiazole + H+ => Diphosphate + Thiamin monophosphate | cytosol | 2.5.1.3 | WP_073045050.1 or WP_073045051.1 or WP_073048549.1 | -
Thiamine-phosphate kinase | ATP + Thiamin monophosphate => ADP + Thiamine diphosphate | cytosol | 2.7.4.16 | WP_073045244.1 | -
ISC Cysteine desulfuration | L-Cysteine + IscS sulfur acceptor protein => L-Alanine + IscS with bound sulfur | cytosol | - | WP_073042379.1 or WP_073047753.1 | -
ISC [2Fe-2S] regeneration | [2Fe-1S] desulfurated iron-sulfur cluster + IscS with bound sulfur + IscU scaffold protein => 4 H+ + IscS sulfur acceptor protein + IscU with bound [2Fe-2S] cluster | cytosol | - | WP_073047635.1 and WP_073047753.1 | -
ISC [2Fe-2S] Synthesis II | FADH2 + 2 Fe2+ + 2 IscS with bound sulfur + IscU with bound [2Fe-2S] cluster => FAD + 6 H+ + 2 IscS sulfur acceptor protein + IscU with two bound [2Fe-2S] clusters | cytosol | - | - | -
ISC [4Fe-4S] Reduction | FADH2 + 2 H+ + IscU with two bound [2Fe-2S] clusters => FAD + IscU with bound [4Fe-4S] cluster | cytosol | - | WP_073047635.1 | -
ISC [4Fe-4S] Transfer | 4 H+ + IscU with bound [4Fe-4S] cluster => [4Fe-4S] iron-sulfur cluster + IscU scaffold protein | cytosol | - | WP_073047630.1 and WP_073047635.1 | -
Iron-sulfur cluster damage (peroxide, spontaneous) | 2 [4Fe-4S] iron-sulfur cluster + 2 H+ + Hydrogen peroxide => 2 [3Fe-4S] damaged iron-sulfur cluster + 2 Fe3+ + 2 H2O | cytosol | - | none (spontaneous) | -
Iron-sulfur cluster repair | [3Fe-4S] damaged iron-sulfur cluster + Fe2+ => [4Fe-4S] iron-sulfur cluster | cytosol | - | WP_073040908.1 | -
Lipoate synthase | [4Fe-4S] iron-sulfur cluster + 2 S-Adenosyl-L-methionine + H+ + NAD+ + Octanoate (protein bound) => [2Fe-2S] iron-sulfur cluster + 2 5'-Deoxyadenosine + 2 Fe2+ + Lipoate (protein bound) + 2 L-Methionine + NADH | cytosol | - | WP_073039700.1 | -
Biotin synthase | [2Fe-2S] iron-sulfur cluster + S-Adenosyl-L-methionine + Dethiobiotin => [2Fe-1S] desulfurated iron-sulfur cluster + Biotin + 5'-Deoxyadenosine + H+ + L-Methionine | cytosol | - | - | -
Biotin synthase | Dethiobiotin + 2 Sulfur <=> Biotin + Hydrogen sulfide | cytosol | 2.8.1.6 | - | -
5'-deoxyadenosine nuclosidase | 5'-Deoxyadenosine + H2O => 5'-deoxyribose + Adenine | cytosol | - | - | -
Ferrochelatase | Fe2+ + Protoporphyrin => 2 H+ + Protoheme | cytosol | 4.99.1.1 | WP_073047667.1 | -
Sirohydrochlorin ferrochelatase | Fe2+ + Sirohydrochlorin => 3 H+ + Siroheme | cytosol | 4.99.1.4 | WP_083596639.1 or WP_083596641.1 | -
ISC [2Fe-2S] Transfer | 4 H+ + IscU with bound [2Fe-2S] cluster => [2Fe-2S] iron-sulfur cluster + IscU scaffold protein | cytosol | - | WP_073047630.1 and WP_073047635.1 | -
Glutamyl-tRNA synthetase | ATP + L-Glutamate + TRNA (Glu) => AMP + L-Glutamyl-tRNA(Glu) + Diphosphate | cytosol | 6.1.1.24 | WP_073047575.1 or WP_073048612.1 | -
Glutamyl-tRNA reductase | L-Glutamyl-tRNA(Glu) + H+ + NADPH => L-Glutamate 1-semialdehyde + NADP+ + TRNA (Glu) | cytosol | 1.2.1.70 | WP_073047670.1 | -
Glutamate-1-semialdehyde aminotransferase | L-Glutamate 1-semialdehyde <=> 5-Amino-4-oxopentanoate | cytosol | 5.4.3.8 | WP_073047687.1 | -
Porphobilinogen synthase | 2 5-Amino-4-oxopentanoate => H+ + 2 H2O + Porphobilinogen | cytosol | 4.2.1.24 | WP_073047683.1 | -
Hydroxymethylbilane synthase | H2O + 4 Porphobilinogen => Hydroxymethylbilane + 4 Ammonium | cytosol | 4.3.1.8 | WP_073047674.1 | -
Uroporphyrinogen-III synthase | Hydroxymethylbilane => H2O + Uroporphyrinogen III | cytosol | 4.2.1.75 | WP_073041474.1 or WP_083596686.1 | -
Uroporphyrinogen methyltransferase | 2 S-Adenosyl-L-methionine + Uroporphyrinogen III => 2 S-Adenosyl-L-homocysteine + Dihydrosirohydrochlorin + H+ | cytosol | 2.1.1.107 | WP_073041474.1 or WP_083596639.1 or WP_083596641.1 | -
Sirohydrochlorin dehydrogenase (NAD) | Dihydrosirohydrochlorin + NAD+ => H+ + NADH + Sirohydrochlorin | cytosol | 1.3.1.76 | WP_083596639.1 or WP_083596641.1 | -
Uroporphyrinogen decarboxylase (uroporphyrinogen III) | 4 H+ + Uroporphyrinogen III => 4 CO2 + Coproporphyrinogen III | cytosol | 4.1.1.37 | WP_073047679.1 | -
Coproporphyrinogen oxidase (O2 required) | Coproporphyrinogen III + 2 H+ + O2 => 2 CO2 + 2 H2O + Protoporphyrinogen IX | cytosol | 1.3.3.3 | WP_073044779.1 or WP_083596688.1 | -
Protoporphyrinogen oxidase (aerobic) | 1.5 O2 + Protoporphyrinogen IX => 3 H2O + Protoporphyrin | cytosol | 1.3.3.4 | WP_073043773.1 or WP_073047665.1 | -
Oxygen Independent coproporphyrinogen-III oxidase | 2 S-Adenosyl-L-methionine + Coproporphyrinogen III => 2 CO2 + 2 5'-Deoxyadenosine + 2 L-Methionine + Protoporphyrinogen IX | cytosol | 1.3.99.22 | WP_073040868.1 | -
O-Phospho-4-hydroxy-L-threonine:2-oxoglutarate aminotransferase | L-Glutamate + 2-Oxo-3-hydroxy-4-phosphobutanoate <=> 2-Oxoglutarate + O-Phospho-4-hydroxy-L-threonine | cytosol | 2.6.1.52 | WP_073045061.1 | -
4-Hydroxy-L-threonine synthase | H2O + O-Phospho-4-hydroxy-L-threonine => 4-Hydroxy-L-threonine + Phosphate | cytosol | 4.2.3.1 | WP_073042172.1 | -
4-Hydroxy-L-threonine kinase | 4-Hydroxy-L-threonine + ATP => ADP + H+ + O-Phospho-4-hydroxy-L-threonine | cytosol | 2.7.1 | - | -
S-adenosylmethione:2-demethylmenaquinone methyltransferase | 2-Demethylmenaquinone 8 + S-Adenosyl-L-methionine => S-Adenosyl-L-homocysteine + H+ + Menaquinone 8 | cytosol | - | WP_073043601.1 | -
L-aspartate oxidase | L-Aspartate + Menaquinone 8 => H+ + Iminoaspartate + Menaquinol 8 | cytosol | - | WP_073044532.1 | -
Quinolinate synthase | Dihydroxyacetone phosphate + Iminoaspartate => 2 H2O + Phosphate + Quinolinate | cytosol | 2.5.1.72 | WP_073045268.1 | -
Nicotinate-nucleotide diphosphorylase (carboxylating) | 2 H+ + 5-Phospho-alpha-D-ribose 1-diphosphate + Quinolinate => CO2 + Nicotinate D-ribonucleotide + Diphosphate | cytosol | 2.4.2.19 | WP_073045539.1 | -
Aspartate 1-decarboxylase | L-Aspartate + H+ => Beta-Alanine + CO2 | cytosol | 4.1.1.15 | WP_073040093.1 | -
Pantothenate synthase | Beta-Alanine + ATP + (R)-Pantoate => AMP + H+ + (R)-Pantothenate + Diphosphate | cytosol | 6.3.2.1 | WP_073040091.1 | -
Pantothenate kinase | ATP + (R)-Pantothenate => D-4'-Phosphopantothenate + ADP + H+ | cytosol | 2.7.1.33 | WP_073046743.1 | -
Phosphopantothenate-cysteine ligase | D-4'-Phosphopantothenate + CTP + L-Cysteine => N-((R)-4-Phosphopantothenoyl)-L-cysteine + CMP + H+ + Diphosphate | cytosol | 6.3.2.5 | WP_073043546.1 | -
Phosphopantothenoylcysteine decarboxylase | N-((R)-4-Phosphopantothenoyl)-L-cysteine + H+ => CO2 + Pantetheine 4'-phosphate | cytosol | 4.1.1.36 | WP_073043546.1 | -
Pantetheine-phosphate adenylyltransferase | ATP + H+ + Pantetheine 4'-phosphate => Dephospho-CoA + Diphosphate | cytosol | 2.7.7.3 | WP_073046271.1 | -
Dephospho-CoA kinase | ATP + Dephospho-CoA => ADP + CoA + H+ | cytosol | 2.7.1.24 | WP_073041259.1 | -
L-aspartate oxidase | L-Aspartate + Ubiquinone-8 => H+ + Iminoaspartate + Ubiquinol-8 | cytosol | - | WP_073044532.1 | -
L-aspartate oxidase | L-Aspartate + Fumarate => H+ + Iminoaspartate + Succinate | cytosol | 1.5.99 | WP_073044532.1 | -
L-aspartate oxidase | L-Aspartate + O2 => H+ + Hydrogen peroxide + Iminoaspartate | cytosol | 1.4.3.16 | WP_073044532.1 | -
3,4-Dihydroxy-2-butanone-4-phosphate synthase | D-Ribulose 5-phosphate => 3,4-dihydroxy-2-butanone 4-phosphate + Formate + H+ | cytosol | 4.1.99.12 | WP_073047812.1 | -
Riboflavin synthase | 4-(1-D-Ribitylamino)-5-aminouracil + 3,4-dihydroxy-2-butanone 4-phosphate => 6,7-Dimethyl-8-(1-D-ribityl)lumazine + 2 H2O + Phosphate | cytosol | 2.5.1.78 | WP_073039794.1 or WP_073042202.1 | -
Riboflavin synthase | 2 6,7-Dimethyl-8-(1-D-ribityl)lumazine => 4-(1-D-Ribitylamino)-5-aminouracil + Riboflavin | cytosol | 2.5.1.9 | WP_073039794.1 or WP_073042202.1 | -
Riboflavin kinase | ATP + Riboflavin => ADP + FMN + H+ | cytosol | 2.7.1.26 | WP_073040260.1 | -
FMN adenylyltransferase | ATP + FMN + H+ => FAD + Diphosphate | cytosol | 2.7.7.2 | WP_073040260.1 | -
FMN reductase | FMN + H+ + NADH => Reduced FMN + NAD+ | cytosol | 1.5.1.42 | WP_073048384.1 | -
1-hydroxy-2-methyl-2-(E)-butenyl 4-diphosphate reductase (dmpp) | H+ + 1-hydroxy-2-methyl-2-(E)-butenyl 4-diphosphate + NADH => Dimethylallyl diphosphate + H2O + NAD+ | cytosol | 1.17.1.2 | WP_073042884.1 | -
Dimethylallyltranstransferase | Dimethylallyl diphosphate + Isopentenyl diphosphate => Geranyl diphosphate + Diphosphate | cytosol | 2.5.1.1 | WP_073041037.1 or WP_073043556.1 | -
Geranyltranstransferase | Geranyl diphosphate + Isopentenyl diphosphate => Farnesyl diphosphate + Diphosphate | cytosol | 2.5.1.10 | WP_073041037.1 or WP_073043556.1 | -
Octaprenyl pyrophosphate synthase | Farnesyl diphosphate + 5 Isopentenyl diphosphate => All-trans-Octaprenyl diphosphate + 5 Diphosphate | cytosol | 2.5.1.90 | WP_073043556.1 | -
1,4-dihydroxy-2-naphthoate octaprenyltransferase | 1,4-Dihydroxy-2-naphthoate + H+ + All-trans-Octaprenyl diphosphate => 2-Demethylmenaquinol 8 + CO2 + Diphosphate | cytosol | 2.5.1.74 | WP_073039990.1 and WP_076026724.1 | -
S-adenosylmethione:2-demthylmenaquinole methyltransferase (menaquinone 8) | 2-Demethylmenaquinol 8 + S-Adenosyl-L-methionine => S-Adenosyl-L-homocysteine + H+ + Menaquinol 8 | cytosol | 2.1.1.163 | WP_073039065.1 or WP_073040958.1 or WP_073043601.1 or WP_073045046.1 | -
Undecaprenyl diphosphate synthase | Farnesyl diphosphate + 8 Isopentenyl diphosphate => 8 Diphosphate + Undecaprenyl diphosphate | cytosol | 2.5.1, 2.5.1.31, 2.5.1. | WP_073044245.1 | -
Isopentenyl-diphosphate D-isomerase | Isopentenyl diphosphate <=> Dimethylallyl diphosphate | cytosol | 5.3.3.2 | WP_073044586.1 | -
Erythrose 4-phosphate dehydrogenase | D-Erythrose 4-phosphate + H2O + NAD+ <=> 4-Phospho-D-erythronate + 2 H+ + NADH | cytosol | 1.2.1.72 | - | -
Erythronate 4-phosphate (4per) dehydrogenase | 4-Phospho-D-erythronate + NAD+ <=> H+ + NADH + 2-Oxo-3-hydroxy-4-phosphobutanoate | cytosol | 1.1.1.290 | WP_073044309.1 | -
FAD reductase | FAD + H+ + NADH => FADH2 + NAD+ | cytosol | 1.5.1.45 | WP_073045052.1 | -
GDP diphosphokinase | ATP + GDP => AMP + H+ + Guanosine 3',5'-bis(diphosphate) | cytosol | 2.7.6.5 | WP_073040552.1 or WP_073045170.1 | -
Guanosine-3',5'-bis(diphosphate) 3'-diphosphatase | H2O + Guanosine 3',5'-bis(diphosphate) => GDP + Diphosphate | cytosol | 3.1.7.2 | WP_073045170.1 or WP_073045885.1 | -
Glutathione oxidoreductase | Oxidized glutathione + H+ + NADPH <=> 2 Reduced glutathione + NADP+ | cytosol | 1.8.1.7 | - | -
Glutathione hydralase (periplasmic) | Reduced glutathione + H2O => Cys-Gly + L-Glutamate | periplasm | 3.4.19, 3.4.19.13 | WP_073047800.1 | -
GTP cyclohydrolase I | GTP + H2O => 2-Amino-4-hydroxy-6-(erythro-1,2,3-trihydroxypropyl)dihydropteridine triphosphate + Formate + H+ | cytosol | 3.5.4.16 | WP_073043512.1 | -
Dihydroneopterin triphosphate pyrophosphatase | 2-Amino-4-hydroxy-6-(erythro-1,2,3-trihydroxypropyl)dihydropteridine triphosphate + H2O => Dihydroneopterin monophosphate + H+ + Diphosphate | cytosol | 3.6.1.67 | WP_073044464.1 or WP_083596468.1 | -
Dihydroneopterin monophosphate dephosphorylase | Dihydroneopterin monophosphate + H2O => Dihydroneopterin + Phosphate | cytosol | 3.6.1.- | WP_073044464.1 or WP_083596468.1 | -
Dihydroneopterin aldolase reversible | Dihydroneopterin <=> 6-hydroxymethyl dihydropterin + Glycolaldehyde | cytosol | 4.1.2.25 | WP_073041052.1 or WP_073042799.1 | -
6-hydroxymethyl-dihydropterin pyrophosphokinase | 6-hydroxymethyl dihydropterin + ATP => 6-hydroxymethyl-dihydropterin pyrophosphate + AMP + H+ | cytosol | 2.7.6.3 | WP_073040332.1 | -
GTP cyclohydrolase II (25drapp) | GTP + 3 H2O => 2,5-Diamino-6-(ribosylamino)-4-(3H)-pyrimidinone 5'-phosphate + Formate + 2 H+ + Diphosphate | cytosol | 3.5.4.25 | WP_073047812.1 | -
Diaminohydroxyphosphoribosylaminopryrimidine deaminase (25drapp) | 2,5-Diamino-6-(ribosylamino)-4-(3H)-pyrimidinone 5'-phosphate + H+ + H2O => 5-Amino-6-(5'-phosphoribosylamino)uracil + Ammonium | cytosol | 3.5.4.26 | WP_073042829.1 | -
5-amino-6-(5-phosphoribosylamino)uracil reductase | 5-Amino-6-(5'-phosphoribosylamino)uracil + H+ + NADPH => 5-Amino-6-(5'-phosphoribitylamino)uracil + NADP+ | cytosol | 1.1.1.193 | WP_073042829.1 or WP_073043960.1 | -
Pyrimidine phosphatase | 5-Amino-6-(5'-phosphoribitylamino)uracil + H2O => 4-(1-D-Ribitylamino)-5-aminouracil + Phosphate | cytosol | 3.1.3.- | - | -
GTP diphosphokinase | ATP + GTP => AMP + Guanosine 3'-diphosphate 5'-triphosphate + H+ | cytosol | 2.7.6.5 | WP_073040552.1 or WP_073045170.1 | -
Guanosine 3'-diphosphate 5'-triphosphate 3'-diphosphatase | Guanosine 3'-diphosphate 5'-triphosphate + H2O => GTP + Diphosphate | cytosol | 3.1.7.2 | WP_073045170.1 or WP_073045885.1 | -
Hydroxyethylthiazole kinase | 4-Methyl-5-(2-hydroxyethyl)-thiazole + ATP => 4-Methyl-5-(2-phosphoethyl)-thiazole + ADP + H+ | cytosol | 2.7.1.50 | WP_073045052.1 | -
Hydroxymethylpyrimidine kinase (ATP) | 4-Amino-5-hydroxymethyl-2-methylpyrimidine + ATP => 4-Amino-2-methyl-5-phosphomethylpyrimidine + ADP + H+ | cytosol | 2.7.1.49 | WP_073045050.1 | -
Phosphomethylpyrimidine kinase | 4-Amino-2-methyl-5-phosphomethylpyrimidine + ATP => 2-Methyl-4-amino-5-hydroxymethylpyrimidine diphosphate + ADP | cytosol | 2.7.4.7 | WP_073045050.1 | -
1-hydroxy-2-methyl-2-(E)-butenyl 4-diphosphate reductase (ipdp) | H+ + 1-hydroxy-2-methyl-2-(E)-butenyl 4-diphosphate + NADH => H2O + Isopentenyl diphosphate + NAD+ | cytosol | 1.17.1.2 | WP_073042884.1 | -
Lipoyl(octanoyl) transferase | H+ + Octanoyl-ACP (n-C8:0ACP) => Acyl carrier protein + Octanoate (protein bound) | cytosol | - | WP_073039978.1 | -
3-methyl-2-oxobutanoate hydroxymethyltransferase | 3-Methyl-2-oxobutanoate + H2O + 5,10-Methylenetetrahydrofolate => 2-Dehydropantoate + 5,6,7,8-Tetrahydrofolate | cytosol | 2.1.2.11 | WP_073040102.1 | -
2-dehydropantoate 2-reductase | 2-Dehydropantoate + H+ + NADPH => NADP+ + (R)-Pantoate | cytosol | 1.1.1.169 | - | -
NAD diphosphatase | H2O + NAD+ => AMP + 2 H+ + NMN | cytosol | 3.6.1.9 | WP_073046952.1 | -
Nicotinamide-nucleotide adenylyltransferase | ATP + H+ + NMN => NAD+ + Diphosphate | cytosol | 2.7.7.18 | WP_073045255.1 or WP_073045293.1 | -
NAD kinase | ATP + NAD+ => ADP + H+ + NADP+ | cytosol | 2.7.1.23 | WP_073044241.1 | -
NAD synthase (nh3) | ATP + Deamino-NAD+ + Ammonium => AMP + H+ + NAD+ + Diphosphate | cytosol | 6.3.1.5 | WP_073045523.1 | -
Nmn hydrolysis | H2O + NMN => Phosphate + N Ribosylnicotinamide C11H15N2O5 | extracellular space | 3.1.3.5 | WP_073041237.1 | -
Nicotinamidase | H2O + Nicotinamide => Nicotinate + Ammonium | cytosol | 3.5.1.19 | WP_073039660.1 | -
Pyridoxal kinase | ATP + Pyridoxal => ADP + H+ + Pyridoxal 5'-phosphate | cytosol | 2.7.1.35 | - | -
Ribosylnicotinamide kinase | ATP + N Ribosylnicotinamide C11H15N2O5 => ADP + H+ + NMN | cytosol | 2.7.1.22 | WP_073045255.1 or WP_083596610.1 | -
Tyrosine lyase | S-Adenosyl-L-methionine + NADPH + L-Tyrosine => P-Cresol + 5'-Deoxyadenosine + Dehydroglycine + H+ + L-Methionine + NADP+ | cytosol | 4.1.99.19 | WP_073048471.1 | -

Genes: WP_073042172.1, WP_073040545.1, WP_073043522.1, WP_073047095.1, WP_073042460.1, WP_073048677.1, WP_073039065.1, WP_073040958.1, WP_073043601.1, WP_073045046.1, WP_073042829.1, WP_073043960.1, WP_073040093.1, WP_073044532.1, WP_073041236.1, WP_073044779.1, WP_083596688.1, WP_073040868.1, WP_073047812.1, WP_073042860.1, WP_073044844.1, WP_073047272.1, WP_073039990.1, WP_076026724.1, WP_073041052.1, WP_073042799.1, WP_073039744.1, WP_073041037.1, WP_073043556.1, WP_073042884.1, WP_073044464.1, WP_083596468.1, WP_073041259.1, WP_073045898.1, WP_073040576.1, WP_073045052.1, WP_073047667.1, WP_073040908.1, WP_073040260.1, WP_073048384.1, WP_073047687.1, WP_073040552.1, WP_073045170.1, WP_073045885.1, WP_073047670.1, WP_073047575.1, WP_073048612.1, WP_073047800.1, WP_073043512.1, WP_073047674.1, WP_073045050.1, WP_073040332.1, WP_073047635.1, WP_073047753.1, WP_073047630.1, WP_073042379.1, WP_073044586.1, WP_073039978.1, WP_073039700.1, WP_073048629.1, WP_073048158.1, WP_073040102.1, WP_073046952.1, WP_073044241.1, WP_073045523.1, WP_073045255.1, WP_073045293.1, WP_073041237.1, WP_073039660.1, WP_073045539.1, WP_073045061.1, WP_073040091.1, WP_073039724.1, WP_073046846.1, WP_073044305.1, WP_073040483.1, WP_073044309.1, WP_073046743.1, WP_073047683.1, WP_073043546.1, WP_073043773.1, WP_073047665.1, WP_073046271.1, WP_073045268.1, WP_073039794.1, WP_073042202.1, WP_083596610.1, WP_083596639.1, WP_083596641.1, WP_073045244.1, WP_073045051.1, WP_073048549.1, WP_073048471.1, WP_073044245.1, WP_073041474.1, WP_083596686.1, WP_073047679.1

Subsystem: Cofactor and Prosthetic Group Biosynthesis